L-arginine biosynthesis in Xanthomonas albilineans GPE PC73

Class: Amino-acid biosynthesis. Proteins placed by automatic annotation (unreviewed entries).

Sub-pathway: N(2)-acetyl-L-ornithine from L-glutamate
Step 2 of 4: acetylglutamate kinase (EC 2.7.2.8). Genes: argB (XALc_1892, D2U8N3)
  N-acetyl-L-glutamate + ATP = N-acetyl-L-glutamyl 5-phosphate + ADP [RHEA:14629]
Step 3 of 4: N-acetyl-gamma-glutamyl-phosphate reductase (EC 1.2.1.38). Genes: argC (XALc_1890, D2U8N1)
  N-acetyl-L-glutamate 5-semialdehyde + phosphate + NADP(+) = N-acetyl-L-glutamyl 5-phosphate + NADPH + H(+) [RHEA:21588]
Step 4 of 4: acetylornithine transaminase (EC 2.6.1.11). Genes: argD (XALc_0776, D2UC37)
  N(2)-acetyl-L-ornithine + 2-oxoglutarate = N-acetyl-L-glutamate 5-semialdehyde + L-glutamate [RHEA:18049]

Sub-pathway: carbamoyl phosphate from bicarbonate
Step 1 of 1: carbamoyl-phosphate synthase (glutamine-hydrolyzing) (EC 6.3.5.5). Genes: carA (XALc_1338, D2UAC8)
  hydrogencarbonate + L-glutamine + 2 ATP + H2O = carbamoyl phosphate + L-glutamate + 2 ADP + phosphate + 2 H(+) [RHEA:18633]
  L-glutamine + H2O = L-glutamate + NH4(+) [RHEA:15889]
Step 1 of 1: carbamoyl-phosphate synthase (glutamine-hydrolyzing) (EC 6.3.5.5); carbamoyl-phosphate synthase (ammonia) (EC 6.3.4.16). Genes: carB (XALc_1339, D2UAC9)
  hydrogencarbonate + L-glutamine + 2 ATP + H2O = carbamoyl phosphate + L-glutamate + 2 ADP + phosphate + 2 H(+) [RHEA:18633]
  hydrogencarbonate + NH4(+) + 2 ATP = carbamoyl phosphate + 2 ADP + phosphate + 2 H(+) [RHEA:18029]

Sub-pathway: L-arginine from L-ornithine and carbamoyl phosphate
Step 2 of 3: argininosuccinate synthase (EC 6.3.4.5). Genes: argG (XALc_1895, D2U8N6)
  L-citrulline + L-aspartate + ATP = 2-(N(omega)-L-arginino)succinate + AMP + diphosphate + H(+) [RHEA:10932]
Step 3 of 3: argininosuccinate lyase (EC 4.3.2.1). Genes: argH (XALc_1889, D2UEA9)
  2-(N(omega)-L-arginino)succinate = fumarate + L-arginine [RHEA:24020]

Not placed at a step:
Member: N-acetylornithine carbamoyltransferase (EC 2.1.3.9). Genes: argF (XALc_1896, D2U8N7)
  N(2)-acetyl-L-ornithine + carbamoyl phosphate = N(2)-acetyl-L-citrulline + phosphate + H(+) [RHEA:18609]
Member. Genes: argE (XALc_1893, D2U8N4)
  N(2)-acetyl-L-citrulline + H2O = L-citrulline + acetate [RHEA:61092]
